2339233.3 (emmamglass/ProbioticsAndWomensHealth): Toluene degradation
Organism: Enterobacter chuandaensis
7 reactions and 5 genes.
The model file names no subsystems; reactions are grouped by the subsystem or pathway that their identifiers have in BiGG, VMH, KEGG or MetaCyc, so a group may be only a fragment of its pathway.
Identifiers like met:M446_1329 are KEGG genes, often of other species, which seem to stand in for this genome's matching genes.

1. 4-Methylmuconolactone lyase (decyclizing), EC 5.5.1.1, 5.5.1.7
   4-Methylmuconolactone → H+ + 3-Methyl-cis,cis-muconate  (cytosol)
   Genes: met:M446_1329

2. muconate cycloisomerase, EC 5.5.1.1
   3-Methyl-cis,cis-muconate + H+ ⇌ 3-Methylmuconolactone  (cytosol)
   Genes: met:M446_1329

3. Dienelactone Hydrolase, EC 3.1.1.45
   2-Chloro-5-methyl-cis-dienelactone + H2O ⇌ 2-Chloro-5-methylmaleylacetate + H+  (cytosol)
   Genes: lgl:AO203_08880 or eclx:LI66_01025

4. Dienelactone Hydrolase, EC 3.1.1.45
   3-Chloro-2-methylmaleylacetate + H+ → 3-Chloro-2-methyldienelactone + H2O  (cytosol)
   Genes: lgl:AO203_08880 or eclx:LI66_01025

5. toluene, ferredoxin:oxygen oxidoreductase, EC 1.14.13.-, 1.14.15.-
   Phenylcarbinol + H2O + Oxidizedferredoxin ⇌ Toluol + O2 + 2 H+ + Reducedferredoxin  (cytosol)
   Genes: ag:AAA26027

6. Toluene,NADPH:oxogen oxidoreductase (2-hydroxylating), EC 1.14.13.7
   NADPH + O2 + H+ + Toluol → o-Cresol + H2O + NADP  (cytosol)
   Genes: abk:LX00_05865

7. o-Cresol,NADPH:oxogen oxidoreductase (2-hydroxylating), EC 1.14.13.7
   NADPH + O2 + H+ + o-Cresol → 3-Methylcatechol + H2O + NADP  (cytosol)
   Genes: abk:LX00_05865